Vesicle trafficking > post-Golgi trafficking > vesicle tethering > RAB5-RAB7-dependent pathway > RAB5 nucleotide exchange factor (VPS9)
Lonicera japonica, MapMan bin assignment (PLAZA 5.0)

Identifier: 22.3.4.5.2
Parent bin: Vesicle trafficking > post-Golgi trafficking > vesicle tethering > RAB5-RAB7-dependent pathway

Genes assigned to this bin (2):
- Lj7C306G6
- Lj9C693G4
